Menaquinone biosynthesis in Candidatus Phycorickettsia trachydisci

Genome GCF_003015145.1 (Alphaproteobacteria); 1 of 12 orthologous groups present.

- MenE/FadK, O-succinylbenzoic acid-CoA ligase (COG0318; EC 6.2.1.26): phytr_RS06120 (WP_106874981.1, 1086 aa)
  2-succinylbenzoate + ATP + CoA = 2-succinylbenzoyl-CoA + AMP + diphosphate
Not found in this genome: MenF (COG1169), MenD (COG1165), MenH (COG0596), MenC (COG1441), MenB (COG0447), FadM (COG0824), MenA (COG1575), MqnA (COG1427), Add (COG1816), MtnN (COG0775), MqnD (COG2107)
